CDP-diacylglycerol biosynthesis in Insolitispirillum peregrinum

Class: Phospholipid metabolism. Proteins placed by automatic annotation (unreviewed entries).

Sub-pathway: CDP-diacylglycerol from sn-glycerol 3-phosphate
Step 3 of 3: phosphatidate cytidylyltransferase (EC 2.7.7.41). Genes: SAMN05421779_105369 (A0A1N7NUE3)
  a 1,2-diacyl-sn-glycero-3-phosphate + CTP + H(+) = a CDP-1,2-diacyl-sn-glycerol + diphosphate [RHEA:16229]
